Flavobacterium sp. WC2421
=========================

Carbohydrate-active enzymes of this genome, by CAZy family (locus or protein name [GenBank protein]).
Taxonomy ID: 3234138
Lineage: cellular organisms; Bacteria; Pseudomonadati; FCB group; Bacteroidota/Chlorobiota group; Bacteroidota; Flavobacteriia; Flavobacteriales; Flavobacteriaceae; Flavobacterium; unclassified Flavobacterium
Glycoside Hydrolases (GH) in 91 proteins; GlycosylTransferases (GT) in 66 proteins; Carbohydrate Esterases (CE) in 6 proteins; Carbohydrate-Binding Modules (CBM) in 10 proteins

GH2
  AB3G33_02805 [XDC23410.1]
  AB3G33_02735 [XDC23396.1]
  AB3G33_02760 [XDC23401.1]
  AB3G33_13395 [XDC22308.1]
GH3
  AB3G33_13370 [XDC22303.1]
  AB3G33_11365 (BglX) [XDC21923.1]
  AB3G33_06280 (BglX) [XDC24080.1]
  AB3G33_12550 [XDC22155.1]
  AB3G33_06480 [XDC24118.1]
  AB3G33_06450 (BglX) [XDC24112.1]
  AB3G33_10780 [XDC21807.1]
  AB3G33_10935 [XDC21838.1]
  AB3G33_09030 (BglX) [XDC21464.1]
  AB3G33_11090 [XDC21869.1]
GH5
  AB3G33_16165 [XDC22846.1]
  AB3G33_02790 [XDC23407.1]
  AB3G33_09095 [XDC21477.1]
  AB3G33_05400 [XDC23913.1]
  AB3G33_09045 [XDC21467.1]
GH5+CBM6
  AB3G33_06255 [XDC24075.1]
GH10
  AB3G33_06475 [XDC24117.1]
GH13
  AB3G33_01765 [XDC24512.1]
  AB3G33_06300 [XDC24470.1]
  AB3G33_03525 [XDC23552.1]
  AB3G33_09485 [XDC21552.1]
  AB3G33_14915 (fragment) [XDC22598.1]
  AB3G33_14915 (fragment) [XDC22598.1]
  AB3G33_14915 (fragment) [XDC22598.1]
  AB3G33_05510 [XDC23934.1]
  AB3G33_03670 [XDC23581.1]
  AB3G33_05515 [XDC23935.1]
  AB3G33_03505 [XDC23548.1]
GH16
  AB3G33_06260 [XDC24076.1]
  AB3G33_15450 [XDC22705.1]
  AB3G33_08190 [XDC24447.1]
GH20
  AB3G33_13390 [XDC22307.1]
  AB3G33_12745 [XDC22193.1]
GH23
  AB3G33_07910 [XDC24392.1]
GH23+CBM50+CBM50+CBM50+CBM50
  AB3G33_03995 [XDC23642.1]
  AB3G33_03995 [XDC23642.1]
  AB3G33_03995 [XDC23642.1]
GH25
  AB3G33_07260 [XDC24270.1]
GH26
  AB3G33_09065 [XDC21471.1]
  AB3G33_13245 [XDC22280.1]
GH27
  AB3G33_09090 [XDC21476.1]
GH28
  AB3G33_09040 [XDC21466.1]
GH29
  AB3G33_13450 [XDC22319.1]
  AB3G33_13380 [XDC22305.1]
GH30
  AB3G33_06250 [XDC24074.1]
  AB3G33_06270 [XDC24078.1]
  AB3G33_06245 [XDC24073.1]
GH31
  AB3G33_13085 [XDC22260.1]
GH32
  AB3G33_00825 [XDC23031.1]
  AB3G33_01750 [XDC23207.1]
  AB3G33_00815 [XDC23029.1]
  AB3G33_00815 [XDC23029.1]
  AB3G33_00815 [XDC23029.1]
GH33
  AB3G33_13315 (fragment) [XDC24491.1]
GH36
  AB3G33_02730 [XDC23395.1]
GH37
  AB3G33_01690 [XDC23195.1]
GH43
  AB3G33_02820 [XDC23413.1]
  AB3G33_02855 [XDC23420.1]
  AB3G33_02865 [XDC23422.1]
  AB3G33_02810 [XDC23411.1]
  AB3G33_02860 [XDC23421.1]
  AB3G33_02860 [XDC23421.1]
  AB3G33_02860 [XDC23421.1]
  AB3G33_02795 [XDC23408.1]
GH51
  AB3G33_02875 [XDC23424.1]
  AB3G33_02850 [XDC23419.1]
GH65
  AB3G33_05520 [XDC23936.1]
  AB3G33_01745 [XDC23206.1]
GH73+CBM50
  AB3G33_00410 [XDC22954.1]
GH92
  AB3G33_13375 [XDC22304.1]
  AB3G33_13385 [XDC22306.1]
  AB3G33_13430 [XDC22315.1]
  AB3G33_13430 [XDC22315.1]
  AB3G33_13430 [XDC22315.1]
  AB3G33_13405 [XDC22310.1]
  AB3G33_09895 [XDC21634.1]
GH97
  AB3G33_11370 [XDC21924.1]
  AB3G33_02900 [XDC23429.1]
  AB3G33_03510 [XDC23549.1]
  AB3G33_13365 [XDC22302.1]
  AB3G33_03665 [XDC23580.1]
GH127
  AB3G33_02870 [XDC23423.1]
GH130
  AB3G33_14900 [XDC22595.1]
  AB3G33_13420 [XDC22313.1]
  AB3G33_09055 [XDC21469.1]
  AB3G33_09055 [XDC21469.1]
  AB3G33_09055 [XDC21469.1]
  AB3G33_15050 [XDC22625.1]
  AB3G33_05110 [XDC23857.1]
GH143
  AB3G33_13360 [XDC22301.1]
GH144
  AB3G33_11355 [XDC21921.1]
GH171
  AB3G33_06125 [XDC24469.1]
  AB3G33_06125 [XDC24469.1]
  AB3G33_06125 [XDC24469.1]
GHnc
  AB3G33_07080 [XDC24236.1]
  AB3G33_01705 [XDC23198.1]
  AB3G33_10195 [XDC21693.1]
  AB3G33_07085 [XDC24237.1]
  AB3G33_02505 [XDC23352.1]
GT1
  AB3G33_06550 [XDC24130.1]
GT2
  AB3G33_07130 [XDC24246.1]
  AB3G33_06890 [XDC24198.1]
  AB3G33_07210 [XDC24261.1]
  AB3G33_11705 [XDC21991.1]
  AB3G33_11080 [XDC21867.1]
  AB3G33_07100 [XDC24240.1]
  AB3G33_04225 [XDC23687.1]
  AB3G33_05415 [XDC23916.1]
  AB3G33_05290 [XDC23891.1]
  AB3G33_02415 [XDC23334.1]
  AB3G33_08865 [XDC21431.1]
  AB3G33_15375 [XDC22690.1]
  AB3G33_07095 [XDC24239.1]
  AB3G33_07155 [XDC24250.1]
  AB3G33_09345 [XDC21524.1]
  AB3G33_07865 [XDC24385.1]
  AB3G33_12970 [XDC22238.1]
  AB3G33_07120 [XDC24244.1]
  AB3G33_07115 [XDC24243.1]
  AB3G33_07215 [XDC24262.1]
  AB3G33_06985 [XDC24217.1]
  AB3G33_06910 [XDC24202.1]
  AB3G33_07215 [XDC24262.1]
  AB3G33_16110 [XDC22835.1]
  AB3G33_06985 [XDC24217.1]
  AB3G33_16110 [XDC22835.1]
  AB3G33_07125 [XDC24245.1]
  AB3G33_07215 [XDC24262.1]
  AB3G33_07125 [XDC24245.1]
  AB3G33_06910 [XDC24202.1]
  AB3G33_06985 [XDC24217.1]
  AB3G33_07115 [XDC24243.1]
  AB3G33_07125 [XDC24245.1]
  AB3G33_16110 [XDC22835.1]
  AB3G33_06910 [XDC24202.1]
  AB3G33_07115 [XDC24243.1]
  AB3G33_04190 [XDC23680.1]
  AB3G33_06905 [XDC24201.1]
  AB3G33_07105 [XDC24241.1]
  AB3G33_09355 [XDC21526.1]
  AB3G33_16090 [XDC22831.1]
  AB3G33_06435 [XDC24109.1]
GT4
  AB3G33_04200 [XDC23682.1]
  AB3G33_15055 [XDC22626.1]
  AB3G33_07225 [XDC24264.1]
  AB3G33_07230 [XDC24265.1]
  AB3G33_06895 [XDC24199.1]
  AB3G33_04205 [XDC23683.1]
  AB3G33_07205 [XDC24260.1]
  AB3G33_07205 [XDC24260.1]
  AB3G33_07545 [XDC24324.1]
  AB3G33_10940 (BshA) [XDC21839.1]
  AB3G33_07110 [XDC24242.1]
  AB3G33_16095 [XDC22832.1]
  AB3G33_16095 [XDC22832.1]
  AB3G33_16095 [XDC22832.1]
  AB3G33_10940 (BshA) [XDC21839.1]
  AB3G33_07110 [XDC24242.1]
  AB3G33_07545 [XDC24324.1]
  AB3G33_07545 [XDC24324.1]
  AB3G33_07205 [XDC24260.1]
  AB3G33_07110 [XDC24242.1]
  AB3G33_10940 (BshA) [XDC21839.1]
  AB3G33_06975 [XDC24215.1]
  AB3G33_16105 [XDC22834.1]
GT5
  AB3G33_13100 [XDC22263.1]
  AB3G33_03145 (fragment) [XDC23477.1]
GT9
  AB3G33_09350 [XDC21525.1]
  AB3G33_09350 [XDC21525.1]
  AB3G33_09350 [XDC21525.1]
  AB3G33_04260 [XDC23694.1]
GT11
  AB3G33_06950 [XDC24210.1]
GT19
  AB3G33_05680 (LpxB) [XDC23967.1]
  AB3G33_05680 (LpxB) [XDC23967.1]
  AB3G33_05680 (LpxB) [XDC23967.1]
GT28
  AB3G33_00875 (MurG) [XDC23040.1]
GT30
  AB3G33_01220 [XDC23107.1]
  AB3G33_01220 [XDC23107.1]
  AB3G33_01220 [XDC23107.1]
GT51
  AB3G33_03185 [XDC23485.1]
  AB3G33_04545 [XDC23749.1]
  AB3G33_02620 (MtgA) [XDC23374.1]
GT119
  AB3G33_00880 [XDC23041.1]
  AB3G33_05705 (RodA) [XDC23971.1]
GT121
  AB3G33_12480 [XDC22141.1]
GT122
  AB3G33_06970 [XDC24214.1]
  AB3G33_06970 [XDC24214.1]
  AB3G33_06970 [XDC24214.1]
GTnc
  AB3G33_02325 [XDC23316.1]
  AB3G33_15475 [XDC22710.1]
  AB3G33_07525 [XDC24320.1]
  AB3G33_06955 [XDC24211.1]
  AB3G33_05395 [XDC23912.1]
  AB3G33_06185 [XDC24061.1]
  AB3G33_06185 [XDC24061.1]
  AB3G33_07150 [XDC24249.1]
  AB3G33_06185 [XDC24061.1]
  AB3G33_07150 [XDC24249.1]
  AB3G33_07150 [XDC24249.1]
CE4
  AB3G33_01915 [XDC23237.1]
CE9
  AB3G33_10365 (fragment) [XDC24485.1]
CE11
  AB3G33_11915 [XDC22032.1]
CE12
  AB3G33_00600 (fragment) [XDC22988.1]
CE14
  AB3G33_09945 (Bshb1) [XDC21644.1]
  AB3G33_09945 (Bshb1) [XDC21644.1]
  AB3G33_09945 (Bshb1) [XDC21644.1]
CE20
  AB3G33_09025 [XDC21463.1]
CBM48+GH13
  AB3G33_13090 (GlgB) [XDC22261.1]
CBM50+CBM50
  AB3G33_00175 [XDC22914.1]
CBM50+CBM50+CBM50+CBM50
  AB3G33_15640 [XDC22743.1]
CBM98+CBM48+GH13
  AB3G33_05555 [XDC23943.1]
  AB3G33_05555 [XDC23943.1]
  AB3G33_05555 [XDC23943.1]
CBMnc
  AB3G33_13415 [XDC22312.1]
  AB3G33_02800 [XDC23409.1]